Organism: Brassica rapa
Source: MapMan bin assignment (PLAZA 5.0)

Genes assigned to this bin (2):
- BraA03t13206Z
- BraA06t23640Z

MapMan bin: Protein translocation > chloroplast > outer envelope TOC translocation system > preprotein receptor (Toc64-III)
Identifier: 23.1.2.4
Parent bin: Protein translocation > chloroplast > outer envelope TOC translocation system
